DNA damage response > base excision repair (BER) > DNA phosphatase (ZDP)
Oryza sativa ssp. indica, MapMan bin assignment (PLAZA 5.0)

Identifier: 14.5.6
Parent bin: DNA damage response > base excision repair (BER)

Genes assigned to this bin (1):
- OsR498G0101957100.01
